Organism: Lentzea waywayandensis. Proteins placed by automatic annotation (unreviewed entries).

Sub-pathway: 4-amino-2-methyl-5-diphosphomethylpyrimidine from 5-amino-1-(5-phospho-D-ribosyl)imidazole
Step 2 of 3: hydroxymethylpyrimidine kinase (EC 2.7.1.49); phosphooxymethylpyrimidine kinase (EC 2.7.4.7). Genes: SAMN04488564_10429 (A0A1I6EBQ2)
  4-amino-5-hydroxymethyl-2-methylpyrimidine + ATP = 4-amino-2-methyl-5-(phosphooxymethyl)pyrimidine + ADP + H(+) [RHEA:23096]
  4-amino-2-methyl-5-(phosphooxymethyl)pyrimidine + ATP = 4-amino-2-methyl-5-(diphosphooxymethyl)pyrimidine + ADP [RHEA:19893]

Sub-pathway: thiamine phosphate from 4-amino-2-methyl-5-diphosphomethylpyrimidine and 4-methyl-5-(2-phosphoethyl)-thiazole
Step 1 of 1: thiamine phosphate synthase (EC 2.5.1.3). Genes: thiE (SAMN04488564_10437, A0A1I6EB21)
  2-[(2R,5Z)-2-carboxy-4-methylthiazol-5(2H)-ylidene]ethyl phosphate + 4-amino-2-methyl-5-(diphosphooxymethyl)pyrimidine + 2 H(+) = thiamine phosphate + CO2 + diphosphate [RHEA:47844]
  2-(2-carboxy-4-methylthiazol-5-yl)ethyl phosphate + 4-amino-2-methyl-5-(diphosphooxymethyl)pyrimidine + 2 H(+) = thiamine phosphate + CO2 + diphosphate [RHEA:47848]
  4-methyl-5-(2-phosphooxyethyl)-thiazole + 4-amino-2-methyl-5-(diphosphooxymethyl)pyrimidine + H(+) = thiamine phosphate + diphosphate [RHEA:22328]

Sub-pathway: thiamine diphosphate from thiamine phosphate
Step 1 of 1: thiamine-phosphate kinase (EC 2.7.4.16). Genes: thiL (SAMN04488564_103898, A0A1I6E5B6)
  thiamine phosphate + ATP = thiamine diphosphate + ADP [RHEA:15913]

Not placed at a step:
Member: phosphomethylpyrimidine synthase (EC 4.1.99.17). Genes: thiC (SAMN04488564_10428, A0A1I6EAY3)
  5-amino-1-(5-phospho-beta-D-ribosyl)imidazole + S-adenosyl-L-methionine = 4-amino-2-methyl-5-(phosphooxymethyl)pyrimidine + CO + 5'-deoxyadenosine + formate + L-methionine + 3 H(+) [RHEA:24840]
Member: thiazole synthase (EC 2.8.1.10). Genes: thiG (SAMN04488564_10433, A0A1I6EB31)
  [ThiS sulfur-carrier protein]-C-terminal-Gly-aminoethanethioate + 2-iminoacetate + 1-deoxy-D-xylulose 5-phosphate = [ThiS sulfur-carrier protein]-C-terminal Gly-Gly + 2-[(2R,5Z)-2-carboxy-4-methylthiazol-5(2H)-ylidene]ethyl phosphate + 2 H2O + H(+) [RHEA:26297]

Pathway: thiamine diphosphate biosynthesis (cofactor biosynthesis) in Lentzea waywayandensis.
